Gluconeogenesis in Amycolatopsis suaedae

Class: Carbohydrate biosynthesis. Proteins placed by automatic annotation (unreviewed entries).

Member: phosphoenolpyruvate carboxykinase (GTP) (EC 4.1.1.32). Genes: pckG (EWH70_04105, A0A4Q7JD65)
  oxaloacetate + GTP = phosphoenolpyruvate + GDP + CO2 [RHEA:10388]
Member: fructose-bisphosphatase (EC 3.1.3.11). Genes: glpX (EWH70_14195, A0A4Q7J9F9)
  beta-D-fructose 1,6-bisphosphate + H2O = beta-D-fructose 6-phosphate + phosphate [RHEA:11064]
Member: pyruvate, water dikinase (EC 2.7.9.2). Genes: EWH70_02145 (A0A4Q7JEZ2)
  pyruvate + ATP + H2O = phosphoenolpyruvate + AMP + phosphate + 2 H(+) [RHEA:11364]
Member: triose-phosphate isomerase (EC 5.3.1.1). Genes: tpiA (EWH70_00860, A0A4Q7JDY4)
  D-glyceraldehyde 3-phosphate = dihydroxyacetone phosphate [RHEA:18585]
